# Other types of O-glycan biosynthesis - Nakamurella sp. PAMC28650
KEGG pathway naka00514
Organism: Nakamurella sp. PAMC28650 (Prokaryotes > Bacteria > Actinomycetota > Nakamurella)
Derived from the reference map by orthology, which does not show that the pathway is active here.
Class: Metabolism > Glycan biosynthesis and metabolism

[Reactions]
- Dolichyl phosphate D-mannose + [Protein]-L-serine <=> Dolichyl phosphate + G13027 (R07620, EC 2.4.1.109). Catalysed by dolichyl-phosphate-mannose-protein mannosyltransferase: H7F38_23670.
